A KEGG organism pathway
Organism: Parvicella tangerina (Prokaryotes > Bacteria > Bacteroidota > Parvicella)
Derived from the reference map by orthology, which does not show that the pathway is active here.
Only part of this genome's gene assignments is listed here.

## Reactions
- Glutathione => Glutathione disulfide. Hydrogen peroxide + 2 Glutathione <=> Glutathione disulfide + 2 H2O (R00274, EC 1.11.1.9). Catalysed by glutathione peroxidase: bsaA (CRYO30217_03137).
- Cys-Gly => Glycine + L-Cysteine. Cys-Gly + H2O <=> L-Cysteine + Glycine (R00899, EC 3.4.11.1, 3.4.13.-). Catalysed by leucyl aminopeptidase: pepA (CRYO30217_00456); dipeptidase D: pepD (CRYO30217_02826).
- R-S-Cysteinylglycine => S-Substituted L-cysteine + Glycine. R-S-Cysteinylglycine + H2O <=> S-Substituted L-cysteine + Glycine (R04951, EC 3.4.11.1, 3.4.13.-). Catalysed by leucyl aminopeptidase: pepA; dipeptidase D: pepD.
- NADP+ => NADPH. Isocitrate + NADP+ <=> 2-Oxoglutarate + CO2 + NADPH + H+ (R00267, EC 1.1.1.42). Catalysed by isocitrate dehydrogenase: icd2 (CRYO30217_03179).

This pathway is Glutathione metabolism - Parvicella tangerina.
KEGG pathway ptan00480
Class: Metabolism > Metabolism of other amino acids
